N(7)-methylguanine-tRNA biosynthesis in Micromonospora siamensis

Class: tRNA modification. Proteins placed by automatic annotation (unreviewed entries).

Member: tRNA (guanine(46)-N(7))-methyltransferase (EC 2.1.1.33). Genes: trmB (GA0074704_2665, A0A1C5I028)
  guanosine(46) in tRNA + S-adenosyl-L-methionine = N(7)-methylguanosine(46) in tRNA + S-adenosyl-L-homocysteine [RHEA:42708]
